MapMan bin: Chromatin organisation > histone chaperone activities > histone chaperone (NAP)
Species: Chenopodium quinoa
Database: MapMan bin assignment (PLAZA 5.0)
Identifier: 12.2.6
Parent bin: Chromatin organisation > histone chaperone activities

Genes assigned to this bin (7):
- LOC110713189 (nucleosome assembly protein 1;2-like)
- AUR62003471
- AUR62038152
- AUR62009840
- AUR62017568
- AUR62017778
- AUR62033014
